Organism: Methylococcus capsulatus
Category: Metabolite Pathway / Metabolic
Propagated by homology from SMP0001039

Summary:
Fatty acid oxidation is also known as beta-oxidation. Fatty acids are an important energy source because they are anhydrous and can be reduced. Fatty acids are good sources of energy as they yield more energy than carbohydrates. The fatty acid oxidation pathway degrades fatty acids into acetyl-CoA under anaerobic and aerobic conditions. Enzymes of this pathway can process short and long chain fatty acids. The first step in the pathway is the conversion of acyl-CoA to enoyl-CoA. The pathway continues in a cycle, each turn removing two carbon atoms from the input acyl-CoA to produce acetyl-CoA. Each turn also produces NADH.

Genes in the diagram:
MCNOR_3041, MCNOR_0383, purM, purC

Compounds and other labels in the diagram:
(2E)-Hexadecenoyl-CoA; 3-Hydroxyhexadecanoyl-CoA; 3-Oxohexadecanoyl-CoA; Acetyl-CoA; Adenosine monophosphate; Adenosine triphosphate; an oxidized electron-transfer flavoprotein ; Coenzyme A; Fatty acid; Hydrogen Ion; NAD; NADH; Palmitic acid; Reduced electron-transfer flavoprotein; Tetradecanoyl-CoA ; Water

Pathway: Fatty Acid Oxidation (Palmitate) (SMP0511061)